# Pavir.6NG153900 targets (part 1 of 2)

Organism: Panicum virgatum
Source: PlantRegMap

Genes with the motif in their promoter (2410):
Pavir.5KG698000, Pavir.J200000, Pavir.3KG441600, Pavir.3KG166600, Pavir.1NG489800, Pavir.5NG305900, Pavir.5KG256600, Pavir.2NG267300, Pavir.7KG231500, Pavir.9KG524200, Pavir.7NG159900, Pavir.2NG362100, Pavir.9NG017400, Pavir.3NG147300, Pavir.9KG091600, Pavir.9NG495300, Pavir.6NG243300, Pavir.4KG292200, Pavir.9NG101800, Pavir.2NG119200, Pavir.5NG501600, Pavir.1NG182000, Pavir.5NG515200, Pavir.7KG298200, Pavir.1NG383900,
Pavir.5NG315800, Pavir.4NG182900, Pavir.7NG333400, Pavir.2NG402700, Pavir.J290500, Pavir.2KG293400, Pavir.J005100, Pavir.7KG110600, Pavir.2KG461100, Pavir.9KG170700, Pavir.2KG061600, Pavir.3NG208600, Pavir.5KG442700, Pavir.2NG093000, Pavir.8NG070500, Pavir.3KG191700, Pavir.2NG549900, Pavir.2KG593700, Pavir.4NG088100, Pavir.5NG188800, Pavir.2NG124400, Pavir.8NG125400, Pavir.9KG357600, Pavir.6NG016000, Pavir.5KG386900,
Pavir.9NG034600, Pavir.9KG273600, Pavir.3KG254700, Pavir.6KG394400, Pavir.9NG608100, Pavir.2KG266900, Pavir.1NG381500, Pavir.2NG297900, Pavir.5KG536100, Pavir.2KG220100, Pavir.1KG451300, Pavir.3KG071100, Pavir.9NG479200, Pavir.9KG401900, Pavir.6NG146700, Pavir.1KG383000, Pavir.J410000, Pavir.7NG182000, Pavir.8KG343700, Pavir.1KG252200, Pavir.1NG521900, Pavir.6KG119900, Pavir.8NG282800, Pavir.2NG614700, Pavir.3NG103300,
Pavir.9KG324900, Pavir.3KG489100, Pavir.6KG245900, Pavir.4KG352800, Pavir.3NG209300, Pavir.9KG072000, Pavir.2KG448700, Pavir.5NG479100, Pavir.5NG545500, Pavir.3KG266200, Pavir.9NG571600, Pavir.2KG240700, Pavir.8KG365900, Pavir.3NG196300, Pavir.3KG146000, Pavir.2NG268500, Pavir.J063300, Pavir.8KG228700, Pavir.9KG087000, Pavir.2KG458100, Pavir.8NG051300, Pavir.5KG464200, Pavir.8NG333200, Pavir.5KG744400, Pavir.3NG245600,
Pavir.5KG477200, Pavir.J520100, Pavir.3KG156600, Pavir.2NG262300, Pavir.3KG466600, Pavir.J305200, Pavir.5NG632800, Pavir.1KG404000, Pavir.9NG551900, Pavir.5KG379500, Pavir.5KG689200, Pavir.5KG428300, Pavir.2KG274300, Pavir.5KG494800, Pavir.1NG345400, Pavir.4KG046200, Pavir.7NG371100, Pavir.4KG073900, Pavir.2KG204300, Pavir.7KG319100, Pavir.9NG603900, Pavir.6NG243900, Pavir.4KG013600, Pavir.9NG419600, Pavir.J744500,
Pavir.1NG341100, Pavir.9KG242400, Pavir.7KG114700, Pavir.7NG410000, Pavir.9KG050300, Pavir.5NG403600, Pavir.5NG591200, Pavir.6NG018200, Pavir.4KG152300, Pavir.5NG157200, Pavir.5NG244100, Pavir.1KG272700, Pavir.1KG279500, Pavir.2KG387400, Pavir.4KG133100, Pavir.6NG079500, Pavir.9KG066300, Pavir.4KG345300, Pavir.2NG109900, Pavir.2NG135300, Pavir.8KG169500, Pavir.2KG209500, Pavir.1NG024100, Pavir.6NG096200, Pavir.1KG553100,
Pavir.6KG334100, Pavir.9NG655100, Pavir.1NG470900, Pavir.5NG030000, Pavir.9NG837300, Pavir.J417700, Pavir.6NG202400, Pavir.1KG501400, Pavir.5KG248600, Pavir.5NG126100, Pavir.4NG010100, Pavir.7NG035100, Pavir.5NG022100, Pavir.9NG173000, Pavir.1NG527800, Pavir.6NG058600, Pavir.2NG405400, Pavir.5NG241600, Pavir.1NG160200, Pavir.1NG289600, Pavir.J747000, Pavir.9NG223400, Pavir.4NG166900, Pavir.7KG408300, Pavir.7NG151000,
Pavir.1KG520000, Pavir.9NG687300, Pavir.1NG488100, Pavir.5NG192200, Pavir.9NG183900, Pavir.9NG463700, Pavir.1NG425200, Pavir.2NG256100, Pavir.4NG160000, Pavir.7NG156300, Pavir.2KG412900, Pavir.5KG732600, Pavir.9KG613000, Pavir.7KG329800, Pavir.J120700, Pavir.8KG374800, Pavir.8KG217900, Pavir.9KG380700, Pavir.4KG188600, Pavir.9NG813500, Pavir.1NG181600, Pavir.9KG382900, Pavir.9NG327200, Pavir.1KG227200, Pavir.9KG275100,
Pavir.6KG152700, Pavir.9KG540300, Pavir.5NG168700, Pavir.8NG171100, Pavir.6KG002600, Pavir.8KG160500, Pavir.9NG080600, Pavir.6KG284800, Pavir.1NG060700, Pavir.3NG065200, Pavir.3NG073600, Pavir.3NG125400, Pavir.5KG603200, Pavir.7NG330700, Pavir.1NG531300, Pavir.3NG264900, Pavir.4NG061300, Pavir.J630300, Pavir.2NG303800, Pavir.9KG100400, Pavir.6KG143900, Pavir.9NG749000, Pavir.5KG357900, Pavir.4KG084100, Pavir.3KG267400,
Pavir.5KG412600, Pavir.5NG179200, Pavir.5KG730700, Pavir.6KG149500, Pavir.4KG320900, Pavir.2NG587400, Pavir.5KG720100, Pavir.6KG094500, Pavir.9NG115300, Pavir.2NG628100, Pavir.6KG401900, Pavir.2KG380500, Pavir.J219500, Pavir.J458300, Pavir.1NG233800, Pavir.5NG347100, Pavir.5NG302100, Pavir.9NG434800, Pavir.8NG231200, Pavir.2KG072700, Pavir.5KG318300, Pavir.9NG130200, Pavir.8NG010100, Pavir.3KG076200, Pavir.3KG150000,
Pavir.9NG321100, Pavir.8NG278500, Pavir.5NG091700, Pavir.4NG332000, Pavir.J473400, Pavir.1KG420500, Pavir.4KG178700, Pavir.8NG339900, Pavir.9NG086200, Pavir.5NG186300, Pavir.6NG096600, Pavir.4KG059800, Pavir.3NG324800, Pavir.2NG330000, Pavir.8NG302400, Pavir.6KG254200, Pavir.4KG029200, Pavir.8KG005700, Pavir.7NG035700, Pavir.7NG183700, Pavir.J101800, Pavir.1KG251400, Pavir.5NG357200, Pavir.9NG507100, Pavir.2KG593900,
Pavir.1KG440200, Pavir.1KG032700, Pavir.6NG266900, Pavir.2KG564900, Pavir.3KG295700, Pavir.2NG379500, Pavir.1KG253600, Pavir.8NG205400, Pavir.9NG503600, Pavir.3KG189500, Pavir.9NG647100, Pavir.5NG237300, Pavir.1KG155200, Pavir.1NG423800, Pavir.9NG327400, Pavir.9NG535100, Pavir.9NG075500, Pavir.3KG571900, Pavir.1KG004100, Pavir.5NG506900, Pavir.6KG348400, Pavir.3KG209900, Pavir.1NG200200, Pavir.9NG349500, Pavir.9NG659400,
Pavir.3KG379800, Pavir.6KG230800, Pavir.6NG358300, Pavir.1NG045800, Pavir.4KG159700, Pavir.1KG402900, Pavir.J584400, Pavir.5KG592400, Pavir.2KG390500, Pavir.J320400, Pavir.4NG066900, Pavir.2NG245800, Pavir.2KG196800, Pavir.8KG195500, Pavir.7NG225000, Pavir.1KG212300, Pavir.J685700, Pavir.J703900, Pavir.2NG316400, Pavir.2KG545400, Pavir.7KG000500, Pavir.1NG088000, Pavir.4NG158600, Pavir.8KG216100, Pavir.7KG388400,
Pavir.9NG510100, Pavir.7NG015200, Pavir.9NG226600, Pavir.7NG099700, Pavir.9NG071900, Pavir.2NG298400, Pavir.J392900, Pavir.9NG257800, Pavir.3NG028500, Pavir.8NG316000, Pavir.4NG109100, Pavir.5NG284500, Pavir.8NG148800, Pavir.2NG247500, Pavir.2NG197500, Pavir.2KG422000, Pavir.J011300, Pavir.1KG451100, Pavir.9NG137000, Pavir.2NG625200, Pavir.5KG460500, Pavir.4NG277500, Pavir.2NG382900, Pavir.8KG325100, Pavir.3KG356200,
Pavir.2NG133500, Pavir.7NG447500, Pavir.6NG069000, Pavir.9NG087000, Pavir.9NG778100, Pavir.7NG380100, Pavir.7KG153700, Pavir.1KG315900, Pavir.7NG415600, Pavir.9KG268900, Pavir.2NG228300, Pavir.1NG343900, Pavir.J570200, Pavir.5NG156100, Pavir.9KG629100, Pavir.5NG367600, Pavir.5NG073700, Pavir.9NG792400, Pavir.7NG410400, Pavir.1KG390000, Pavir.5KG035300, Pavir.5KG022200, Pavir.J565600, Pavir.J019600, Pavir.9NG493000,
Pavir.2KG489600, Pavir.9KG621300, Pavir.9NG659600, Pavir.7NG245300, Pavir.1KG269400, Pavir.4NG107400, Pavir.1NG148300, Pavir.4NG213800, Pavir.3KG512000, Pavir.8NG312300, Pavir.9KG389000, Pavir.2NG505300, Pavir.J042200, Pavir.3NG194100, Pavir.3NG015100, Pavir.9NG262000, Pavir.8NG337300, Pavir.1NG015500, Pavir.5NG341400, Pavir.8KG261000, Pavir.9NG355100, Pavir.J582800, Pavir.5NG508000, Pavir.3NG066600, Pavir.J293800,
Pavir.5KG083900, Pavir.4NG089300, Pavir.8KG356600, Pavir.2NG327100, Pavir.4KG057000, Pavir.7NG139700, Pavir.6KG248200, Pavir.3KG111500, Pavir.9KG101900, Pavir.8NG136700, Pavir.5NG648900, Pavir.9KG380600, Pavir.4KG389600, Pavir.9KG627700, Pavir.7KG127800, Pavir.4KG352600, Pavir.6NG126200, Pavir.4KG370400, Pavir.2NG411200, Pavir.9KG306500, Pavir.5NG113500, Pavir.1NG081700, Pavir.5NG054100, Pavir.8KG254600, Pavir.3KG280400,
Pavir.1KG289700, Pavir.7KG209300, Pavir.1NG216200, Pavir.5KG429200, Pavir.3NG143800, Pavir.1NG187400, Pavir.3KG563000, Pavir.1KG213400, Pavir.5NG517100, Pavir.8NG151700, Pavir.2NG615200, Pavir.4KG133500, Pavir.8NG197600, Pavir.6NG279300, Pavir.8NG310500, Pavir.J590700, Pavir.1NG132800, Pavir.5KG331300, Pavir.6KG198500, Pavir.8KG239100, Pavir.1NG196900, Pavir.7KG398800, Pavir.3NG208700, Pavir.1KG326300, Pavir.5KG130600,
Pavir.8NG184100, Pavir.J182400, Pavir.5KG733500, Pavir.4KG310400, Pavir.6NG024800, Pavir.8KG307300, Pavir.7KG257400, Pavir.1NG431300, Pavir.3KG333600, Pavir.9KG490200, Pavir.9NG297200, Pavir.7NG373200, Pavir.4NG081000, Pavir.8KG265800, Pavir.1KG281500, Pavir.5NG244200, Pavir.J084400, Pavir.7KG167100, Pavir.2KG494700, Pavir.6KG204400, Pavir.3KG571700, Pavir.6KG155800, Pavir.5KG127800, Pavir.1KG133700, Pavir.5KG603300,
Pavir.2KG276600, Pavir.9NG455800, Pavir.6KG097000, Pavir.9KG275700, Pavir.1NG094900, Pavir.9NG309600, Pavir.5KG641400, Pavir.9NG030600, Pavir.2KG237200, Pavir.3NG222500, Pavir.J361400, Pavir.4KG304000, Pavir.9NG368400, Pavir.J521300, Pavir.3KG542300, Pavir.3NG048200, Pavir.8NG197700, Pavir.5KG366600, Pavir.2KG167200, Pavir.6KG166000, Pavir.2NG156900, Pavir.5KG565400, Pavir.3KG086400, Pavir.2NG575900, Pavir.4KG193600,
Pavir.5NG151300, Pavir.2KG065900, Pavir.J567300, Pavir.9KG221500, Pavir.8KG040900, Pavir.8KG235800, Pavir.9NG297300, Pavir.9NG137700, Pavir.J425200, Pavir.7NG216500, Pavir.J308900, Pavir.3KG419900, Pavir.5NG411600, Pavir.3NG207400, Pavir.2NG477800, Pavir.1NG446600, Pavir.J761900, Pavir.8NG075200, Pavir.9KG559000, Pavir.4KG310300, Pavir.9NG430000, Pavir.6NG185200, Pavir.2NG513900, Pavir.4KG231300, Pavir.1KG428700,
Pavir.9NG033400, Pavir.4NG324800, Pavir.1KG528300, Pavir.6NG129400, Pavir.1NG235700, Pavir.1NG300700, Pavir.5KG258800, Pavir.2NG552400, Pavir.9KG284000, Pavir.4KG202500, Pavir.6KG219500, Pavir.8NG279100, Pavir.2KG179500, Pavir.2NG338100, Pavir.6NG128300, Pavir.J369200, Pavir.2NG182000, Pavir.9KG626900, Pavir.6NG293500, Pavir.5NG448900, Pavir.6KG405300, Pavir.5NG002200, Pavir.9NG021700, Pavir.2KG392900, Pavir.5NG216800,
Pavir.9KG171100, Pavir.4NG257000, Pavir.9NG476800, Pavir.5KG229100, Pavir.6NG016400, Pavir.9NG183600, Pavir.2NG476200, Pavir.J658400, Pavir.5KG295400, Pavir.5KG208900, Pavir.5KG097400, Pavir.8NG148100, Pavir.2KG002200, Pavir.7NG312500, Pavir.2KG365900, Pavir.3NG186100, Pavir.2KG570500, Pavir.3NG116600, Pavir.1KG002600, Pavir.4KG064600, Pavir.9NG333300, Pavir.6KG070300, Pavir.9KG598800, Pavir.6NG247900, Pavir.9KG104100,
Pavir.1KG513200, Pavir.1NG422300, Pavir.1NG365100, Pavir.2NG244400, Pavir.7NG116500, Pavir.9NG104600, Pavir.7KG098600, Pavir.3NG183100, Pavir.1KG316300, Pavir.5NG644700, Pavir.5KG364100, Pavir.4KG368800, Pavir.1NG387500, Pavir.4KG264800, Pavir.4KG064900, Pavir.4NG136200, Pavir.7NG043700, Pavir.8KG139500, Pavir.7NG108800, Pavir.6KG116600, Pavir.7NG248400, Pavir.2NG349800, Pavir.9NG003400, Pavir.9KG353200, Pavir.8KG301000,
Pavir.9KG279100, Pavir.5KG678100, Pavir.1KG297900, Pavir.9KG465800, Pavir.5KG698600, Pavir.3NG267100, Pavir.6NG033300, Pavir.7KG197400, Pavir.J535400, Pavir.8NG224600, Pavir.5KG755500, Pavir.8KG268400, Pavir.7KG183700, Pavir.2NG510500, Pavir.5KG539700, Pavir.9KG418300, Pavir.2NG004100, Pavir.7NG077500, Pavir.4KG159600, Pavir.1KG060500, Pavir.8KG285500, Pavir.7NG308600, Pavir.4KG203200, Pavir.8KG045500, Pavir.3KG085100,
Pavir.3KG169600, Pavir.2NG056700, Pavir.5NG648800, Pavir.7KG329100, Pavir.4KG080400, Pavir.7NG260800, Pavir.J204400, Pavir.2KG400400, Pavir.5KG413600, Pavir.6KG265400, Pavir.4NG227300, Pavir.9NG323000, Pavir.9NG610800, Pavir.1NG557900, Pavir.4KG286500, Pavir.3KG004700, Pavir.3KG453500, Pavir.9NG440400, Pavir.6KG151400, Pavir.5NG209700, Pavir.5NG006100, Pavir.8NG041600, Pavir.8NG324300, Pavir.7NG228500, Pavir.7KG133900,
Pavir.6KG296300, Pavir.J108000, Pavir.8KG106000, Pavir.7NG204400, Pavir.5NG573200, Pavir.2KG089500, Pavir.4KG150700, Pavir.4KG369100, Pavir.7NG296500, Pavir.7KG157500, Pavir.J369300, Pavir.5KG353500, Pavir.5KG408600, Pavir.4KG231700, Pavir.2KG462800, Pavir.3KG002900, Pavir.8NG007900, Pavir.4KG291600, Pavir.5NG233200, Pavir.5KG003700, Pavir.9KG174200, Pavir.2KG335600, Pavir.1KG456400, Pavir.5KG117500, Pavir.7KG056700,
Pavir.4KG280900, Pavir.1NG038800, Pavir.J199000, Pavir.9KG611000, Pavir.9KG524000, Pavir.7NG004700, Pavir.3KG249400, Pavir.6KG238400, Pavir.9KG208800, Pavir.5KG046800, Pavir.4KG256500, Pavir.9NG193800, Pavir.3KG365200, Pavir.9NG247000, Pavir.8NG245200, Pavir.2NG530800, Pavir.7KG410200, Pavir.6KG334000, Pavir.6KG162200, Pavir.8KG202800, Pavir.1KG139100, Pavir.5NG430000, Pavir.4NG090600, Pavir.3NG291200, Pavir.2KG558900,
Pavir.5KG366200, Pavir.2NG469600, Pavir.6KG242600, Pavir.8NG081600, Pavir.1NG437900, Pavir.2KG071800, Pavir.7KG225000, Pavir.1NG465900, Pavir.6KG141500, Pavir.2KG510700, Pavir.5KG109900, Pavir.2NG380700, Pavir.8NG130700, Pavir.9NG684100, Pavir.7KG342200, Pavir.6KG263300, Pavir.2KG082300, Pavir.2KG175200, Pavir.1NG554600, Pavir.1KG019500, Pavir.4NG047500, Pavir.9KG115200, Pavir.4KG357100, Pavir.2NG343900, Pavir.1KG002700,
Pavir.J617200, Pavir.5KG668500, Pavir.J487000, Pavir.9KG525000, Pavir.1NG495100, Pavir.1NG096400, Pavir.1NG504200, Pavir.2KG360500, Pavir.5NG252000, Pavir.9NG209700, Pavir.9NG334200, Pavir.9KG407100, Pavir.7NG251300, Pavir.7NG176600, Pavir.4NG228100, Pavir.7KG169900, Pavir.3KG287100, Pavir.4NG025200, Pavir.8KG246400, Pavir.1NG178100, Pavir.3NG083300, Pavir.2KG077500, Pavir.2NG380400, Pavir.6NG115000, Pavir.4KG240600,
Pavir.3NG266000, Pavir.1NG296200, Pavir.4NG099300, Pavir.4NG197300, Pavir.6NG259900, Pavir.9NG137300, Pavir.4KG173700, Pavir.3NG140700, Pavir.9NG825300, Pavir.5NG484400, Pavir.6NG315300, Pavir.2KG532500, Pavir.7KG357300, Pavir.J659100, Pavir.9NG624900, Pavir.7KG381400, Pavir.4KG239000, Pavir.2KG418100, Pavir.2NG080100, Pavir.9NG810200, Pavir.6NG364900, Pavir.3NG052400, Pavir.7KG281100, Pavir.5NG063200, Pavir.2NG547700,
Pavir.6KG195600, Pavir.2KG166300, Pavir.1NG221800, Pavir.1NG333400, Pavir.5KG621400, Pavir.1KG111300, Pavir.2NG003900, Pavir.9KG231900, Pavir.5KG587900, Pavir.4KG085500, Pavir.8KG123300, Pavir.J721700, Pavir.1KG442000, Pavir.2KG124100, Pavir.8KG054500, Pavir.2NG616600, Pavir.7NG035300, Pavir.5KG361600, Pavir.2NG352400, Pavir.5KG601200, Pavir.J075100, Pavir.3NG292400, Pavir.1KG281200, Pavir.7NG262100, Pavir.3KG194800,
Pavir.4KG116600, Pavir.2KG191900, Pavir.5NG228300, Pavir.7KG004200, Pavir.2KG053500, Pavir.2KG166200, Pavir.4NG129900, Pavir.J154400, Pavir.4KG277700, Pavir.8NG105000, Pavir.1KG244200, Pavir.1NG508700, Pavir.5NG564900, Pavir.2KG399200, Pavir.9NG086800, Pavir.7NG048600, Pavir.2NG363900, Pavir.2KG319000, Pavir.2KG153700, Pavir.9KG293800, Pavir.2NG135800, Pavir.5NG455400, Pavir.6NG112200, Pavir.1KG220300, Pavir.1KG462900,
Pavir.2NG389200, Pavir.5KG691000, Pavir.9KG387900, Pavir.9NG659300, Pavir.6KG371500, Pavir.7KG433600, Pavir.7NG388700, Pavir.3NG314700, Pavir.2NG024600, Pavir.5KG162600, Pavir.3NG158500, Pavir.6KG240900, Pavir.6KG304000, Pavir.9NG642300, Pavir.J610300, Pavir.2NG262600, Pavir.6NG276300, Pavir.5NG414300, Pavir.J499300, Pavir.9NG509500, Pavir.3KG228100, Pavir.1KG543100, Pavir.9KG193200, Pavir.9KG502000, Pavir.7KG419800,
Pavir.5NG598200, Pavir.2NG095700, Pavir.5NG549200, Pavir.1NG391500, Pavir.8NG007800, Pavir.1NG496800, Pavir.4NG225400, Pavir.3NG108300, Pavir.5NG616000, Pavir.J346600, Pavir.8KG010700, Pavir.5KG631100, Pavir.8KG008100, Pavir.3KG288400, Pavir.7KG133100, Pavir.6KG374300, Pavir.3KG541100, Pavir.8NG113400, Pavir.7NG074600, Pavir.3KG498800, Pavir.2KG038400, Pavir.8NG031900, Pavir.2KG480900, Pavir.4KG252400, Pavir.3KG052200,
Pavir.8NG325400, Pavir.6NG316400, Pavir.1KG215600, Pavir.9NG689500, Pavir.3KG564600, Pavir.7NG384700, Pavir.3KG407200, Pavir.J646300, Pavir.7NG004600, Pavir.2NG465300, Pavir.5NG378400, Pavir.8NG249000, Pavir.J005500, Pavir.7NG399700, Pavir.3NG085100, Pavir.4NG041600, Pavir.5KG230000, Pavir.1KG252600, Pavir.5KG136900, Pavir.2KG251200, Pavir.J464200, Pavir.9NG031700, Pavir.7NG442500, Pavir.2NG000400, Pavir.2NG608200,
Pavir.8NG314000, Pavir.2KG304100, Pavir.8NG153700, Pavir.4NG184200, Pavir.1NG400300, Pavir.9NG484000, Pavir.5NG596300, Pavir.9NG170700, Pavir.9KG377600, Pavir.7NG374900, Pavir.5KG581500, Pavir.3NG314400, Pavir.6KG302000, Pavir.2NG340100, Pavir.3NG257800, Pavir.J562500, Pavir.7NG043200, Pavir.1KG299900, Pavir.9NG731600, Pavir.3NG038800, Pavir.J340400, Pavir.1KG259200, Pavir.6KG122300, Pavir.5KG296500, Pavir.8KG260000,
Pavir.3NG213300, Pavir.8KG275500, Pavir.9KG439900, Pavir.4KG309100, Pavir.5NG376700, Pavir.9KG519000, Pavir.8KG138000, Pavir.3KG317000, Pavir.5KG540400, Pavir.5NG517500, Pavir.5NG427300, Pavir.1KG103800, Pavir.6NG112600, Pavir.9NG475700, Pavir.6KG032800, Pavir.6NG001500, Pavir.9KG615600, Pavir.2NG619800, Pavir.5NG460600, Pavir.4NG343900, Pavir.9KG284800, Pavir.8NG242800, Pavir.9NG015900, Pavir.5KG335000, Pavir.5KG262400,
Pavir.J301500, Pavir.1NG471000, Pavir.9NG471600, Pavir.J517100, Pavir.8NG263900, Pavir.1NG066800, Pavir.6NG299100, Pavir.9NG801400, Pavir.7NG082300, Pavir.9KG301900, Pavir.7NG361900, Pavir.3KG079500, Pavir.8NG121200, Pavir.8NG133300, Pavir.3NG248100, Pavir.5NG056300, Pavir.1KG140300, Pavir.1NG522300, Pavir.5NG218900, Pavir.5NG360100, Pavir.8NG081300, Pavir.8NG346000, Pavir.7NG444100, Pavir.2KG367900, Pavir.J045100,
Pavir.2KG038800, Pavir.1NG356200, Pavir.1NG080700, Pavir.1NG467600, Pavir.5KG076900, Pavir.1NG306700, Pavir.9KG385900, Pavir.8KG397300, Pavir.1KG423700, Pavir.3NG214600, Pavir.9KG615200, Pavir.7NG019400, Pavir.4KG101500, Pavir.1KG113500, Pavir.6KG034600, Pavir.8KG215800, Pavir.3KG027200, Pavir.5KG085800, Pavir.3KG162500, Pavir.8KG008200, Pavir.7NG080500, Pavir.4KG000800, Pavir.2NG096800, Pavir.2NG524000, Pavir.6KG122800,
Pavir.3NG119800, Pavir.5NG122600, Pavir.8KG163700, Pavir.2KG535400, Pavir.8NG014300, Pavir.5KG384700, Pavir.5NG358900, Pavir.9KG378100, Pavir.3NG089200, Pavir.9NG566300, Pavir.5KG287900, Pavir.3KG362600, Pavir.6KG012200, Pavir.6NG089700, Pavir.3KG564500, Pavir.3KG270300, Pavir.3KG259700, Pavir.7KG084300, Pavir.9KG647300, Pavir.5KG409200, Pavir.7NG059100, Pavir.8KG043800, Pavir.4NG276000, Pavir.8NG068600, Pavir.4KG252500,
Pavir.8KG093200, Pavir.2KG366000, Pavir.9KG271900, Pavir.9NG149400, Pavir.2KG451900, Pavir.1NG244000, Pavir.6KG194200, Pavir.8KG300000, Pavir.5NG455000, Pavir.8KG156800, Pavir.8NG199800, Pavir.5NG161800, Pavir.6NG365700, Pavir.7KG105000, Pavir.6NG256800, Pavir.9NG106000, Pavir.5KG622400, Pavir.2KG170400, Pavir.6NG087500, Pavir.5KG265900, Pavir.9KG486100, Pavir.J501600, Pavir.9NG333400, Pavir.5NG128800, Pavir.5KG429400,
Pavir.4KG291500, Pavir.6KG064500, Pavir.1NG155400, Pavir.9KG140800, Pavir.6NG240000, Pavir.6KG063000, Pavir.1NG367700, Pavir.9NG223100, Pavir.J106700, Pavir.3KG569200, Pavir.1NG064100, Pavir.2KG203900, Pavir.2NG198200, Pavir.8KG257300, Pavir.6KG065100, Pavir.5NG585000, Pavir.7KG041800, Pavir.3NG025500, Pavir.5NG185700, Pavir.3KG513600, Pavir.6NG290200, Pavir.3KG042000, Pavir.5KG619800, Pavir.J037000, Pavir.J339800,
Pavir.5NG285200, Pavir.9KG020900, Pavir.1NG298700, Pavir.3NG210800, Pavir.8KG161900, Pavir.4KG080800, Pavir.9KG329000, Pavir.2NG103400, Pavir.2NG484300, Pavir.9NG678800, Pavir.6KG067800, Pavir.J407400, Pavir.7KG010900, Pavir.6KG007000, Pavir.5NG107500, Pavir.2NG233500, Pavir.9KG434200, Pavir.6NG342600, Pavir.1NG456000, Pavir.7KG207700, Pavir.8NG269000, Pavir.2KG400800, Pavir.5KG703100, Pavir.7KG354900, Pavir.8KG237400,
Pavir.7NG073600, Pavir.1KG059900, Pavir.3KG410100, Pavir.9KG241800, Pavir.6KG190700, Pavir.4KG258200, Pavir.3KG552400, Pavir.8KG324300, Pavir.2KG039500, Pavir.1NG274800, Pavir.1NG365900, Pavir.7NG103400, Pavir.6NG278800, Pavir.5NG509100, Pavir.2NG119400, Pavir.2NG352500, Pavir.2NG130200, Pavir.9NG606300, Pavir.6KG131100, Pavir.1KG454500, Pavir.7NG269200, Pavir.7KG219000, Pavir.7NG394600, Pavir.3KG342000, Pavir.4NG025100,
Pavir.9NG497000, Pavir.6KG172700, Pavir.1NG488800, Pavir.4NG132000, Pavir.2KG427200, Pavir.3NG124100, Pavir.2NG106600, Pavir.9NG225100, Pavir.9NG357600, Pavir.5KG095300, Pavir.4KG293300, Pavir.5KG590200, Pavir.5KG609500, Pavir.J023700, Pavir.1KG060800, Pavir.7KG150900, Pavir.7NG164100, Pavir.2KG195000, Pavir.9NG010600, Pavir.6NG200800, Pavir.5KG451100, Pavir.6NG290000, Pavir.5NG120100, Pavir.1NG392200, Pavir.4KG010000,
Pavir.7NG392400, Pavir.9NG281000, Pavir.5NG226800, Pavir.9NG198600, Pavir.3NG285300, Pavir.1NG217100, Pavir.5NG376000, Pavir.8KG396100, Pavir.2KG408900, Pavir.9NG306600, Pavir.6KG341700, Pavir.5NG330900, Pavir.6KG219700, Pavir.2NG437300, Pavir.9NG627400, Pavir.1NG039900, Pavir.7NG395000, Pavir.9KG293100, Pavir.9NG150500, Pavir.5KG601800, Pavir.7NG267200, Pavir.5NG489200, Pavir.5KG761900, Pavir.5KG763900, Pavir.9NG815700,
Pavir.J294700, Pavir.6NG238600, Pavir.6NG176400, Pavir.2NG638400, Pavir.5NG496600, Pavir.6KG409100, Pavir.3KG046100, Pavir.4KG344000, Pavir.8NG266300, Pavir.5NG543900, Pavir.3NG073800, Pavir.5KG780800, Pavir.5KG301500, Pavir.9KG166300, Pavir.5KG450100, Pavir.9NG432700, Pavir.9NG522800, Pavir.1KG188400, Pavir.5NG032800, Pavir.1KG414900, Pavir.J006500, Pavir.6NG133100, Pavir.2NG453900, Pavir.9KG332400, Pavir.7NG257300,
Pavir.8KG320600, Pavir.9NG141800, Pavir.5NG258200, Pavir.7NG112900, Pavir.5NG403700, Pavir.3KG364200, Pavir.5KG460900, Pavir.3KG456100, Pavir.8KG079800, Pavir.3NG244600, Pavir.3KG332000, Pavir.3KG181700, Pavir.6NG136600, Pavir.2NG346100, Pavir.3NG040300, Pavir.3NG160100, Pavir.3KG410800, Pavir.5NG526500, Pavir.J590900, Pavir.4KG290200, Pavir.3KG220800, Pavir.2KG187500, Pavir.9NG402200, Pavir.9NG087800, Pavir.2NG475000
